Organism: Sphingomonas leidyi. Proteins placed by automatic annotation (unreviewed entries).

Other members. Genes: FHR20_003356 (A0A7X5V233)

Pathway: GDP-alpha-D-mannose biosynthesis (nucleotide-sugar biosynthesis) in Sphingomonas leidyi.
